RNA polymerase - Intestinibaculum porci
KEGG pathway ebm03020
Organism: Intestinibaculum porci (Prokaryotes > Bacteria > other Bacillota > Intestinibaculum)
Genes are placed on KEGG's reference pathway by orthology. The organism may not use every step.
Only part of this genome's gene assignments is listed here.
Class: Genetic Information Processing > Transcription

## Genes
* rpoA (SG0102_24020): DNA-directed RNA polymerase subunit alpha [K03040; EC 2.7.7.6]
* rpoB (SG0102_07120): DNA-directed RNA polymerase subunit beta [K03043; EC 2.7.7.6]
* rpoC (SG0102_07130): DNA-directed RNA polymerase subunit beta' [K03046; EC 2.7.7.6]
* SG0102_03900: hypothetical protein [K03048]
